Pathway: Bacterial invasion of epithelial cells - Microplitis demolitor
KEGG pathway mdl05100
Organism: Microplitis demolitor (Eukaryotes > Animals > Insects > Hymenoptera)
Derived from the reference map by orthology, which does not show that the pathway is active here.
Class: Human Diseases > Infectious disease: bacterial

Interactions and regulation (reference wiring, genes placed by orthology):
  Key: -> activation, -| inhibition, => induced expression, =| repressed expression, --- binding, -+- dissociation, ..> indirect effect, -/- lost interaction, ... state change.
  103569772 [CTNNB1] is linked to alpha-Cat (relation type not given)
  Src64B -> Fak
  mys/103578785 [ITGB1] -> Ilk
  Ilk phosphorylates Pax
  Pax -> Arp1 group (Arp1, 103576801 [ACTB_G1], 103576802 [ACTB_G1], 103580073 [ACTB_G1])
  Pi3K21B/Pi3K92E -> Cdc42
  Cdc42 -> 103572796 [WASL]
  103572796 [WASL] -> Arp2 group (Arp2, Arp3, Arpc5, Arpc4, Arpc3A, Arpc1, Arpc2)
  Arp2 group -> Arp1 group
  Crk -> mbc
  mbc -> Mtl/Rac1/103570558 [RAC1]
  Ced-12 -> mbc
  Rho1 -> Arp1 group
  Vinc -> Arp1 group

Genes:
  103569772: armadillo segment polarity protein isoform X1 [K02105]
  alpha-Cat (103570483): catenin alpha isoform X1 [K05691]
  Pi3K21B (103580680): uncharacterized protein LOC103580680 isoform X1 [K02649]
  Pi3K92E (103576066): phosphatidylinositol 4,5-bisphosphate 3-kinase catalytic subunit delta isoform [K00922; EC 2.7.1.153]
  Crk (103576624): adapter molecule Crk [K04438]
  mbc (103578296): dedicator of cytokinesis protein 1 isoform X1 [K13708]
  Cdc42 (103575682): cdc42 homolog [K04393]
  103570558: ras-like GTP-binding protein RhoL [K04392]
  Mtl (103573262): ras-related C3 botulinum toxin substrate 1 [K04392]
  Rac1 (103573522): ras-related protein Rac1 [K04392]
  103572796: neural Wiskott-Aldrich syndrome protein-like [K23612]
  Arp2 (103568920): actin-related protein 2 isoform X1 [K17260]
  Arp3 (103575752): actin-related protein 3 [K18584]
  Arpc1 (103578895): actin-related protein 2/3 complex subunit 1A isoform X1 [K05757]
  Arpc2 (103572713): probable actin-related protein 2/3 complex subunit 2 [K05758]
  Arpc3A (103578648): actin-related protein 2/3 complex subunit 3-like [K05756]
  Arpc4 (103577436): actin-related protein 2/3 complex subunit 4 [K05755]
  Arpc5 (103571006): actin-related protein 2/3 complex subunit 5-like protein [K05754]
  Arp1 (103573976): actin-5C [K05692]
  103576801: actin-85C [K05692]
  103576802: actin, muscle isoform X1 [K05692]
  103580073: actin, clone 403-like [K05692]
  Septin1 (103577785): septin-1 [K16942]
  Septin2 (103569972): septin-2 [K16939]
  Cbl (103577747): E3 ubiquitin-protein ligase CBL-B isoform X1 [K04707; EC 2.3.2.27]
  Shc (103574093): SHC-transforming protein 1 isoform X2 [K06279]
  shi (103571419): dynamin isoform X1 [K01528; EC 3.6.5.5]
  Chc (103570469): clathrin heavy chain [K04646]
  103574490: caveolin-3 [K12959]
  Src64B (103579737): tyrosine-protein kinase Src64B isoform X1 [K05704; EC 2.7.10.2]
  Fak (103577529): uncharacterized protein LOC103577529 [K05725; EC 2.7.10.2]
  Pax (103575940): leupaxin isoform X1 [K05760]
  103578785: integrin beta-PS-like [K05719]
  mys (103579242): integrin beta-PS [K05719]
  Ilk (103572637): integrin-linked protein kinase [K06272; EC 2.7.11.1]
  PolZ2 (103580362): mitotic spindle assembly checkpoint protein MAD2B [K13728]
  Ced-12 (103575203): engulfment and cell motility protein 1 [K12366]
  Rho1 (103575406): ras-like GTP-binding protein Rho1 isoform X1 [K04513]
  Vinc (103573814): vinculin isoform X1 [K05700]
